A KEGG organism pathway
Organism: Bacillus bombysepticus (Prokaryotes > Bacteria > Bacilli > Bacillus)
The steps and any description are KEGG's general ones. This genome's genes are matched to them by orthology.

## Reactions
- UDP-N-acetyl-alpha-D-glucosamine => UDP-N-acetyl-3-(1-carboxyvinyl)-D-glucosamine. Phosphoenolpyruvate + UDP-N-acetyl-alpha-D-glucosamine <=> UDP-N-acetyl-3-(1-carboxyvinyl)-D-glucosamine + Orthophosphate (R00660, EC 2.5.1.7). Catalysed by UDP-N-acetylglucosamine 1-carboxyvinyltransferase: CY96_25540, CY96_25800.
- UDP-N-acetyl-3-(1-carboxyvinyl)-D-glucosamine => UDP-N-acetylmuramate. UDP-N-acetylmuramate + NAD+ <=> UDP-N-acetyl-3-(1-carboxyvinyl)-D-glucosamine + NADH + H+ (R03191, EC 1.3.1.98). Catalysed by UDP-N-acetylmuramate dehydrogenase: murB (CY96_24520), CY96_18625.
- UDP-N-acetylmuramate => UDP-N-acetylmuramoyl-L-alanine. ATP + UDP-N-acetylmuramate + L-Alanine <=> ADP + Orthophosphate + UDP-N-acetylmuramoyl-L-alanine (R03193, EC 6.3.2.8). Catalysed by UDP-N-acetylmuramate--alanine ligase: CY96_22595.
- UDP-N-acetylmuramoyl-L-alanine => UDP-N-acetylmuramoyl-L-alanyl-D-glutamate. ATP + UDP-N-acetylmuramoyl-L-alanine + D-Glutamate <=> ADP + Orthophosphate + UDP-N-acetylmuramoyl-L-alanyl-D-glutamate (R02783, EC 6.3.2.9). Catalysed by UDP-N-acetylmuramoylalanine--D-glutamate ligase: murD (CY96_18640).
- UDP-N-acetylmuramoyl-L-alanyl-gamma-D-glutamyl-L-lysine + D-Alanyl-D-alanine => UDPMurNAc(oyl-L-Ala-D-gamma-Glu-L-Lys-D-Ala-D-Ala). ATP + UDP-N-acetylmuramoyl-L-alanyl-gamma-D-glutamyl-L-lysine + D-Alanyl-D-alanine <=> ADP + Orthophosphate + UDPMurNAc(oyl-L-Ala-D-gamma-Glu-L-Lys-D-Ala-D-Ala) (R04573, EC 6.3.2.10). Catalysed by UDP-N-acetylmuramoyl-tripeptide--D-alanyl-D-alanine ligase: CY96_00405.
- UDPMurNAc(oyl-L-Ala-D-gamma-Glu-L-Lys-D-Ala-D-Ala) + di-trans,poly-cis-Undecaprenyl phosphate => MurAc(oyl-L-Ala-D-gamma-Glu-L-Lys-D-Ala-D-Ala)-diphospho-undecaprenol. UDPMurNAc(oyl-L-Ala-D-gamma-Glu-L-Lys-D-Ala-D-Ala) + di-trans,poly-cis-Undecaprenyl phosphate <=> UMP + MurAc(oyl-L-Ala-D-gamma-Glu-L-Lys-D-Ala-D-Ala)-diphospho-undecaprenol (R05629, EC 2.7.8.13). Catalysed by phospho-N-acetylmuramoyl-pentapeptide-transferase: CY96_18645.
- MurAc(oyl-L-Ala-D-gamma-Glu-L-Lys-D-Ala-D-Ala)-diphospho-undecaprenol => Undecaprenyl-diphospho-N-acetylmuramoyl-(N-acetylglucosamine)-L-alanyl-gamma-D-glutamyl-L-lysyl-D-alanyl-D-alanine. MurAc(oyl-L-Ala-D-gamma-Glu-L-Lys-D-Ala-D-Ala)-diphospho-undecaprenol + UDP-N-acetyl-alpha-D-glucosamine <=> Undecaprenyl-diphospho-N-acetylmuramoyl-(N-acetylglucosamine)-L-alanyl-gamma-D-glutamyl-L-lysyl-D-alanyl-D-alanine + UDP (R05662, EC 2.4.1.227). Catalysed by UDP-N-acetylglucosamine--N-acetylmuramyl-(pentapeptide) pyrophosphoryl-undecaprenol N-acetylglucosamine transferase: CY96_17840, CY96_18630, CY96_20440.
- UDP-N-acetylmuramoyl-L-alanyl-D-glutamate => UDP-N-acetylmuramoyl-L-alanyl-gamma-D-glutamyl-meso-2,6-diaminopimelate. ATP + UDP-N-acetylmuramoyl-L-alanyl-D-glutamate + meso-2,6-Diaminoheptanedioate <=> ADP + Orthophosphate + UDP-N-acetylmuramoyl-L-alanyl-gamma-D-glutamyl-meso-2,6-diaminopimelate (R02788, EC 6.3.2.13). Catalysed by UDP-N-acetylmuramoyl-L-alanyl-D-glutamate--2,6-diaminopimelate ligase: CY96_18650.
- UDP-N-acetylmuramoyl-L-alanyl-gamma-D-glutamyl-meso-2,6-diaminopimelate + D-Alanyl-D-alanine => UDP-N-acetylmuramoyl-L-alanyl-D-glutamyl-6-carboxy-L-lysyl-D-alanyl-D-alanine. ATP + UDP-N-acetylmuramoyl-L-alanyl-gamma-D-glutamyl-meso-2,6-diaminopimelate + D-Alanyl-D-alanine <=> ADP + Orthophosphate + UDP-N-acetylmuramoyl-L-alanyl-D-glutamyl-6-carboxy-L-lysyl-D-alanyl-D-alanine (R04617, EC 6.3.2.10). Catalysed by UDP-N-acetylmuramoyl-tripeptide--D-alanyl-D-alanine ligase: CY96_00405.
- UDP-N-acetylmuramoyl-L-alanyl-D-glutamyl-6-carboxy-L-lysyl-D-alanyl-D-alanine + di-trans,poly-cis-Undecaprenyl phosphate => Undecaprenyl-diphospho-N-acetylmuramoyl-L-alanyl-D-glutamyl-meso-2,6-diaminopimeloyl-D-alanyl-D-alanine. UDP-N-acetylmuramoyl-L-alanyl-D-glutamyl-6-carboxy-L-lysyl-D-alanyl-D-alanine + di-trans,poly-cis-Undecaprenyl phosphate <=> UMP + Undecaprenyl-diphospho-N-acetylmuramoyl-L-alanyl-D-glutamyl-meso-2,6-diaminopimeloyl-D-alanyl-D-alanine (R05630, EC 2.7.8.13). Catalysed by phospho-N-acetylmuramoyl-pentapeptide-transferase: CY96_18645.
- Undecaprenyl-diphospho-N-acetylmuramoyl-L-alanyl-D-glutamyl-meso-2,6-diaminopimeloyl-D-alanyl-D-alanine => Undecaprenyl-diphospho-N-acetylmuramoyl-(N-acetylglucosamine)-L-alanyl-D-glutamyl-meso-2,6-diaminopimeloyl-D-alanyl-D-alanine. Undecaprenyl-diphospho-N-acetylmuramoyl-L-alanyl-D-glutamyl-meso-2,6-diaminopimeloyl-D-alanyl-D-alanine + UDP-N-acetyl-alpha-D-glucosamine <=> Undecaprenyl-diphospho-N-acetylmuramoyl-(N-acetylglucosamine)-L-alanyl-D-glutamyl-meso-2,6-diaminopimeloyl-D-alanyl-D-alanine + UDP (R05032, EC 2.4.1.227). Catalysed by UDP-N-acetylglucosamine--N-acetylmuramyl-(pentapeptide) pyrophosphoryl-undecaprenol N-acetylglucosamine transferase: CY96_17840, CY96_18630, CY96_20440.
- UDP-N-acetyl-3-(1-carboxyvinyl)-D-glucosamine => UDP-N-acetylmuramate. UDP-N-acetylmuramate + NADP+ <=> UDP-N-acetyl-3-(1-carboxyvinyl)-D-glucosamine + NADPH + H+ (R03192, EC 1.3.1.98). Catalysed by UDP-N-acetylmuramate dehydrogenase: murB, CY96_18625.
- D-Alanine <=> D-Alanyl-D-alanine. ATP + 2 D-Alanine <=> ADP + Orthophosphate + D-Alanyl-D-alanine (R01150, EC 6.3.2.4). Catalysed by D-alanine-D-alanine ligase: ddl (CY96_00400), CY96_11810.
- di-trans,poly-cis-Undecaprenol => di-trans,poly-cis-Undecaprenyl phosphate. ATP + di-trans,poly-cis-Undecaprenol <=> ADP + di-trans,poly-cis-Undecaprenyl phosphate (R05626, EC 2.7.1.66). Catalysed by undecaprenol kinase: CY96_20690.
- trans,trans-Farnesyl diphosphate => di-trans,poly-cis-Undecaprenyl diphosphate. trans,trans-Farnesyl diphosphate + 8 Isopentenyl diphosphate <=> di-trans,poly-cis-Undecaprenyl diphosphate + 8 Diphosphate (R06447, EC 2.5.1.31). Catalysed by undecaprenyl diphosphate synthase: CY96_18190.
- di-trans,poly-cis-Undecaprenyl diphosphate => di-trans,poly-cis-Undecaprenyl phosphate. di-trans,poly-cis-Undecaprenyl diphosphate + H2O <=> di-trans,poly-cis-Undecaprenyl phosphate + Orthophosphate (R05627, EC 3.6.1.27). Catalysed by undecaprenyl-diphosphatase: CY96_02550, CY96_06085, CY96_00665, CY96_12290; undecaprenyl-diphosphatase: CY96_22960, CY96_12055.

## Other genes on the map
- CY96_06915: penicillin-binding protein [K05366; EC 2.4.99.28, 3.4.16.4]
- CY96_10535: penicillin-binding protein [K05366; EC 2.4.99.28, 3.4.16.4]
- CY96_04630: penicillin-binding protein [K12555; EC 2.4.99.28, 3.4.16.4]
- CY96_06440: peptidase [K12555; EC 2.4.99.28, 3.4.16.4]
- CY96_26000: penicillin-binding protein [K21464; EC 2.4.99.28, 3.4.16.4]
- CY96_18660: dihydropteridine reductase [K08724]
- CY96_18655: stage V sporulation protein D [K08384]
- CY96_20545: penicillin-binding protein [K21465]
- CY96_11435: penicillin-binding protein [K21465]
- CY96_14165: penicillin-binding protein [K21465]
- CY96_11930: penicillin-binding protein [K21465]
- CY96_19475: D-alanyl-D-alanine carboxypeptidase [K07258; EC 3.4.16.4]
- CY96_26640: D-alanyl-D-alanine carboxypeptidase [K07258; EC 3.4.16.4]
- CY96_11245: D-alanyl-D-alanine carboxypeptidase [K07258; EC 3.4.16.4]
- CY96_06515: D-alanyl-D-alanine carboxypeptidase [K07258; EC 3.4.16.4]
- CY96_26070: D-alanyl-D-alanine carboxypeptidase [K07258; EC 3.4.16.4]
- CY96_11550: D-alanyl-D-alanine carboxypeptidase [K07258; EC 3.4.16.4]
- CY96_08845: D-alanyl-D-alanine carboxypeptidase [K07258; EC 3.4.16.4]
- CY96_05555: D-alanyl-D-alanine carboxypeptidase [K07258; EC 3.4.16.4]
- CY96_24210: D-alanyl-D-alanine carboxypeptidase [K07258; EC 3.4.16.4]
- CY96_15490: peptidase M15 [K07260; EC 3.4.17.14]
- CY96_21705: D-alanyl-D-alanine carboxypeptidase [K07260; EC 3.4.17.14]
- CY96_23405: D-alanyl-D-alanine carboxypeptidase [K07260; EC 3.4.17.14]
- CY96_09360: D-alanyl-D-alanine carboxypeptidase [K07260; EC 3.4.17.14]

## Compounds on the reference map, across all species
UDP-N-acetyl-alpha-D-glucosamine; D-Alanine; trans,trans-Farnesyl diphosphate; UDP-N-acetylmuramoyl-L-alanyl-D-glutamate; D-Alanyl-D-alanine; UDP-N-acetylmuramate; UDP-N-acetylmuramoyl-L-alanine; di-trans,poly-cis-Undecaprenyl diphosphate; UDP-N-acetyl-3-(1-carboxyvinyl)-D-glucosamine; UDPMurNAc(oyl-L-Ala-D-gamma-Glu-L-Lys-D-Ala-D-Ala); MurAc(oyl-L-Ala-D-gamma-Glu-L-Lys-D-Ala-D-Ala)-diphospho-undecaprenol; UDP-N-acetylmuramoyl-L-alanyl-gamma-D-glutamyl-meso-2,6-diaminopimelate; UDP-N-acetylmuramoyl-L-alanyl-D-glutamyl-6-carboxy-L-lysyl-D-alanyl-D-alanine; UDP-N-acetylmuramoyl-L-alanyl-gamma-D-glutamyl-L-lysine; Undecaprenyl-diphospho-N-acetylmuramoyl-(N-acetylglucosamine)-L-alanyl-gamma-D-glutamyl-L-lysyl-D-alanyl-D-alanine; Undecaprenyl-diphospho-N-acetylmuramoyl-(N-acetylglucosamine)-L-alanyl-D-isoglutaminyl-L-lysyl-D-alanyl-D-alanine; Undecaprenyl-diphospho-N-acetylmuramoyl-(N-acetylglucosamine)-L-alanyl-D-isoglutaminyl-L-lysyl-(glycyl)5-D-alanyl-D-alanine; Crosslinked peptidoglycan; Undecaprenyl-diphospho-N-acetylmuramoyl-L-alanyl-D-glutamyl-meso-2,6-diaminopimeloyl-D-alanyl-D-alanine; Undecaprenyl-diphospho-N-acetylmuramoyl-(N-acetylglucosamine)-L-alanyl-D-glutamyl-meso-2,6-diaminopimeloyl-D-alanyl-D-alanine; Undecaprenyl-diphospho-N-acetylmuramoyl-(N-acetylglucosamine)-L-alanyl-D-isoglutaminyl-L-lysyl-(glycyl)-D-alanyl-D-alanine; Undecaprenyl-diphospho-N-acetylmuramoyl-(N-acetylglucosamine)-L-alanyl-D-isoglutaminyl-L-lysyl-(glycyl)3-D-alanyl-D-alanine; Undecaprenyl-diphospho-N-acetylmuramoyl-(N-acetylglucosamine)-L-alanyl-gamma-D-glutamyl-L-lysyl-(L-alanyl-L-alanyl)-D-alanyl-D-alanine; Undecaprenyl-diphospho-N-acetylmuramoyl-(N-acetylglucosamine)-L-alanyl-gamma-D-glutamyl-L-lysyl-(L-alanyl)-D-alanyl-D-alanine; di-trans,poly-cis-Undecaprenyl phosphate; di-trans,poly-cis-Undecaprenol; UDP-N-acetyl-alpha-D-muramoyl-L-alanyl-L-glutamate

The pathway described above: Peptidoglycan biosynthesis - Bacillus bombysepticus
KEGG pathway bby00550
Class: Metabolism > Glycan biosynthesis and metabolism

Peptidoglycan is a macromolecule made of long aminosugar strands cross-linked by short peptides. It forms the cell wall in bacteria surrounding the cytoplasmic membrane. The glycan strands are typically comprised of repeating N-acetylglucosamine (GlcNAc) and N-acetylmuramic acid (MurNAc) disaccharides. Each MurNAc is linked to a peptide of three to five amino acid residues. Disaccharide subunits are first assembled on the cytoplasmic side of the bacterial membrane on a polyisoprenoid anchor (lipid I and II). Polymerization of disaccharide subunits by transglycosylases and cross-linking of glycan strands by transpeptidases occur on the other side of the membrane. Bacterial cell wall biosynthesis inhibitors form a major class of antibiotics.

## Related pathways
- D-Amino acid metabolism; Amino sugar and nucleotide sugar metabolism; Terpenoid backbone biosynthesis
